A KEGG organism pathway
Organism: Aggregatibacter segnis (Prokaryotes > Bacteria > other Gammaproteobacteria > Aggregatibacter)
Derived from the reference map by orthology, which does not show that the pathway is active here.

Reaction sequence 1
1. L-Glutamate => gamma-L-Glutamyl-L-cysteine. ATP + L-Glutamate + L-Cysteine <=> ADP + Orthophosphate + gamma-L-Glutamyl-L-cysteine (R00894, EC 6.3.2.2). Catalysed by glutamate---cysteine ligase: gshAB (NCTC10977_01934).
2. gamma-L-Glutamyl-L-cysteine => Glutathione. ATP + gamma-L-Glutamyl-L-cysteine + Glycine <=> ADP + Orthophosphate + Glutathione (R00497, EC 6.3.2.3). Catalysed by glutamate---cysteine ligase / glutathione synthase: gshAB.

Further reactions
NADPH + Glutathione disulfide => NADP+ + Glutathione. 2 Glutathione + NADP+ <=> Glutathione disulfide + NADPH + H+ (R00115, EC 1.8.1.7). Catalysed by glutathione reductase (NADPH): gor (NCTC10977_00717).
Cys-Gly => Glycine + L-Cysteine. Cys-Gly + H2O <=> L-Cysteine + Glycine (R00899, EC 3.4.11.1, 3.4.11.2, 3.4.11.23, 3.4.13.-). Catalysed by leucyl aminopeptidase: pepA (NCTC10977_01761); aminopeptidase N: pepN (NCTC10977_01431); dipeptidase D: pepD (NCTC10977_00390); PepB aminopeptidase: pepB (NCTC10977_01042).
Spermidine + Glutathione => Glutathionylspermidine. ATP + Glutathione + Spermidine <=> ADP + Orthophosphate + Glutathionylspermidine (R01917, EC 6.3.1.8). Catalysed by glutathionylspermidine amidase/synthetase: gsp_2 (NCTC10977_00377).
Glutathionylspermidine => Spermidine + Glutathione. Glutathionylspermidine + H2O <=> Glutathione + Spermidine (R01918, EC 3.5.1.78). Catalysed by glutathionylspermidine amidase/synthetase: gsp_2.
R-S-Cysteinylglycine => S-Substituted L-cysteine + Glycine. R-S-Cysteinylglycine + H2O <=> S-Substituted L-cysteine + Glycine (R04951, EC 3.4.11.1, 3.4.11.2, 3.4.11.23, 3.4.13.-). Catalysed by leucyl aminopeptidase: pepA; aminopeptidase N: pepN; dipeptidase D: pepD; PepB aminopeptidase: pepB.
Glutathione => Glutathione disulfide. 2 Glutathione + ROOH <=> Glutathione disulfide + H2O + ROH (R12578, EC 1.11.1.27). Catalysed by glutathione-dependent peroxiredoxin: NCTC10977_00371.
NADP+ => NADPH. 6-Phospho-D-gluconate + NADP+ <=> D-Ribulose 5-phosphate + CO2 + NADPH + H+ (R01528, EC 1.1.1.44). Catalysed by 6-phosphogluconate dehydrogenase: yqjI (NCTC10977_00544).
NADP+ => NADPH. beta-D-Glucose 6-phosphate + NADP+ <=> D-Glucono-1,5-lactone 6-phosphate + NADPH + H+ (R02736, EC 1.1.1.363, 1.1.1.49). Catalysed by glucose-6-phosphate 1-dehydrogenase: zwf (NCTC10977_00539).

Name of this pathway: Glutathione metabolism - Aggregatibacter segnis
KEGG pathway aseg00480
Class: Metabolism > Metabolism of other amino acids
